7-cyano-7-deazaguanine biosynthesis in Bacillus salacetis

Class: Purine metabolism. Proteins placed by automatic annotation (unreviewed entries).

Member: 6-carboxytetrahydropterin synthase (EC 4.1.2.50). Genes: queD (D3H55_08460, A0A3A1R1Y4)
  7,8-dihydroneopterin 3'-triphosphate + H2O = 6-carboxy-5,6,7,8-tetrahydropterin + triphosphate + acetaldehyde + 2 H(+) [RHEA:27966]
Member: 7-carboxy-7-deazaguanine synthase (EC 4.3.99.3). Genes: queE (D3H55_08455, A0A3A1R067)
  6-carboxy-5,6,7,8-tetrahydropterin + H(+) = 7-carboxy-7-carbaguanine + NH4(+) [RHEA:27974]
Member: 7-cyano-7-deazaguanine synthase (EC 6.3.4.20). Genes: queC (D3H55_08465, A0A3A1R0P1)
  7-carboxy-7-carbaguanine + NH4(+) + 2 ATP = 7-cyano-7-carbaguanine + 2 AMP + 2 diphosphate + 2 H(+) [RHEA:27982]
